Organism: Haloferax volcanii DS2. Proteins placed by automatic annotation (unreviewed entries).

Sub-pathway: protein N(6)-(lipoyl)lysine from octanoyl-[acyl-carrier-protein]
Step 2 of 2: lipoyl synthase (EC 2.8.1.8). Genes: lipA (HVO_2957, D4GY12)
  [[Fe-S] cluster scaffold protein carrying a second [4Fe-4S](2+) cluster] + N(6)-octanoyl-L-lysyl-[protein] + 2 oxidized [2Fe-2S]-[ferredoxin] + 2 S-adenosyl-L-methionine + 4 H(+) = [[Fe-S] cluster scaffold protein] + N(6)-[(R)-dihydrolipoyl]-L-lysyl-[protein] + 4 Fe(3+) + 2 hydrogen sulfide + 2 5'-deoxyadenosine + 2 L-methionine + 2 reduced [2Fe-2S]-[ferredoxin] [RHEA:16585]

Pathway: protein lipoylation via endogenous pathway (protein modification) in Haloferax volcanii DS2.
